Krt39
Organism: Mus musculus (translated from human by orthology)
Evidence: text mining, prediction, high-throughput screens or automatic expansion of pathway diagrams; not curated as such by hand
Identifier: Q6IFX4
Protein name: Keratin, type I cytoskeletal 39

Text-mined or predicted regulation:
Transcription factors without a cited paper, each regulates transcription of Krt39: Cebpa, Ctcf, Hnf4a [PAZAR, DoRothEA confidence D]; Foxa1 [ENCODE-proximal, PAZAR, DoRothEA confidence D]; Foxa2, Tcf4 [ENCODE-proximal]